Pfreii (Penicillium-GEMs): Exchange and demand reactions
Organism: Penicillium freii
13 reactions.

Boundary reactions, no compartment, both ways: 2-OXOBUT-3-ENANOATE_CCO-BOUNDARY no name; sulfur boundary; Iron 2 boundary; glucose boundary; oxygen boundary; phosphate boundary; phosphate boundary; sulfate boundary; NH3 boundary; thiamine boundary; pimelate boundary (CPD-205_CCO-BOUNDARY); water boundary; biomass boundary.